N(7)-methylguanine-tRNA biosynthesis in Helicobacter mustelae 12198

Class: tRNA modification. Proteins placed by automatic annotation (unreviewed entries).

Member: tRNA (guanine(46)-N(7))-methyltransferase (EC 2.1.1.33). Genes: trmB (HMU03890, D3UGN0)
  guanosine(46) in tRNA + S-adenosyl-L-methionine = N(7)-methylguanosine(46) in tRNA + S-adenosyl-L-homocysteine [RHEA:42708]
